GDP-alpha-D-mannose biosynthesis in Sphaerulina musiva SO2202

Class: Nucleotide-sugar biosynthesis. Proteins placed by automatic annotation (unreviewed entries).

Sub-pathway: alpha-D-mannose 1-phosphate from D-fructose 6-phosphate
Step 1 of 2: mannose-6-phosphate isomerase (EC 5.3.1.8). Genes: SEPMUDRAFT_152517 (N1QGG8), SEPMUDRAFT_58680 (N1QNY9)
  D-mannose 6-phosphate = D-fructose 6-phosphate [RHEA:12356]
Step 2 of 2: phosphomannomutase (EC 5.4.2.8). Genes: SEPMUDRAFT_151012 (M3BTC4)
  alpha-D-mannose 1-phosphate = D-mannose 6-phosphate [RHEA:11140]

Sub-pathway: GDP-alpha-D-mannose from alpha-D-mannose 1-phosphate (GTP route)
Step 1 of 1: mannose-1-phosphate guanylyltransferase (EC 2.7.7.13). Genes: SEPMUDRAFT_148604 (M3B0C7)
  alpha-D-mannose 1-phosphate + GTP + H(+) = GDP-alpha-D-mannose + diphosphate [RHEA:15229]

Not placed at a step:
Other members. Genes: SEPMUDRAFT_150702 (N1QE98)
